# Ribosome - Ornithinimicrobium pratense
KEGG pathway serw03010
Organism: Ornithinimicrobium pratense (Prokaryotes > Bacteria > Actinomycetota > Ornithinimicrobium)
Genes are placed on KEGG's reference pathway by orthology. The organism may not use every step.
Class: Genetic Information Processing > Translation

[Genes]
FY030_08930: 16S ribosomal RNA [K01977]
FY030_11795: 16S ribosomal RNA [K01977]
FY030_08925: 23S ribosomal RNA [K01980]
FY030_11790: 23S ribosomal RNA [K01980]
rrf (FY030_08920): 5S ribosomal RNA [K01985]
rrf (FY030_11785): 5S ribosomal RNA [K01985]
FY030_08550: 30S ribosomal protein S1 [K02945]
rpsB (FY030_09795): 30S ribosomal protein S2 [K02967]
rpsC (FY030_11925): 30S ribosomal protein S3 [K02982]
rpsD (FY030_11820): 30S ribosomal protein S4 [K02986]
FY030_11870: 30S ribosomal protein S5 [K02988]
FY030_16025: 30S ribosomal protein S6 [K02990]
rpsG (FY030_11980): 30S ribosomal protein S7 [K02992]
rpsH (FY030_11885): 30S ribosomal protein S8 [K02994]
rpsI (FY030_11765): 30S ribosomal protein S9 [K02996]
rpsJ (FY030_11960): 30S ribosomal protein S10 [K02946]
rpsK (FY030_11825): 30S ribosomal protein S11 [K02948]
FY030_11985: 30S ribosomal protein S12 [K02950]
rpsM (FY030_11830): 30S ribosomal protein S13 [K02952]
FY030_11890: type Z 30S ribosomal protein S14 [K02954]
rpsO (FY030_03895): 30S ribosomal protein S15 [K02956]
FY030_09875: 30S ribosomal protein S16 [K02959]
rpsQ (FY030_11910): 30S ribosomal protein S17 [K02961]
rpsR (FY030_16015): 30S ribosomal protein S18 [K02963]
rpsS (FY030_11935): 30S ribosomal protein S19 [K02965]
FY030_04345: 30S ribosomal protein S20 [K02968]
FY030_12020: 50S ribosomal protein L1 [K02863]
rplB (FY030_11940): 50S ribosomal protein L2 [K02886]
FY030_11955: 50S ribosomal protein L3 [K02906]
rplD (FY030_11950): 50S ribosomal protein L4 [K02926]
rplE (FY030_11895): 50S ribosomal protein L5 [K02931]
FY030_11880: 50S ribosomal protein L6 [K02933]
FY030_16010: 50S ribosomal protein L9 [K02939]
FY030_12005: 50S ribosomal protein L10 [K02864]
rplK (FY030_12025): 50S ribosomal protein L11 [K02867]
FY030_00215: hypothetical protein [K02935]
FY030_12000: 50S ribosomal protein L7/L12 [K02935]
rplM (FY030_11770): 50S ribosomal protein L13 [K02871]
rplN (FY030_11905): 50S ribosomal protein L14 [K02874]
rplP (FY030_11920): 50S ribosomal protein L16 [K02878]
FY030_11810: 50S ribosomal protein L17 [K02879]
FY030_11875: 50S ribosomal protein L18 [K02881]
FY030_09850: 50S ribosomal protein L19 [K02884]
rplT (FY030_08985): 50S ribosomal protein L20 [K02887]
rplU (FY030_09555): 50S ribosomal protein L21 [K02888]
FY030_11930: 50S ribosomal protein L22 [K02890]
FY030_11945: 50S ribosomal protein L23 [K02892]
FY030_11900: 50S ribosomal protein L24 [K02895]
FY030_02465: 50S ribosomal protein L25/general stress protein Ctc [K02897]
FY030_09550: 50S ribosomal protein L27 [K02899]
rpmB (FY030_10010): 50S ribosomal protein L28 [K02902]
FY030_11915: 50S ribosomal protein L29 [K02904]
rpmD (FY030_11865): 50S ribosomal protein L30 [K02907]
rpmE (FY030_02965): 50S ribosomal protein L31 [K02909]
FY030_09975: 50S ribosomal protein L32 [K02911]
rpmG (FY030_12105): 50S ribosomal protein L33 [K02913]
FY030_16215: 50S ribosomal protein L34 [K02914]
rpmI (FY030_08990): 50S ribosomal protein L35 [K02916]
rpmJ (FY030_11835): 50S ribosomal protein L36 [K02919]
